Organism: Citrus clementina
Source: MapMan bin assignment (PLAZA 5.0)

Genes assigned to this bin (2):
- Ciclev10006607m.g
- LOC18053332 (splicing factor 3B subunit 2)

MapMan bin: RNA processing > pre-mRNA splicing > U2-type-intron-specific major spliceosome > U2 small nuclear ribonucleoprotein particle (snRNP) > splicing factor 3B complex > component SF3B2
Identifier: 16.2.1.2.4.2
Parent bin: RNA processing > pre-mRNA splicing > U2-type-intron-specific major spliceosome > U2 small nuclear ribonucleoprotein particle (snRNP) > splicing factor 3B complex
